One subsystem of EMBL GEMs Thermanaerovibrio acidaminovorans DSM 6589, a genome-scale metabolic model of Thermanaerovibrio acidaminovorans DSM 6589: 9 reactions and 10 genes.
The model file names no subsystems; reactions are grouped by the subsystem or pathway that their identifiers have in BiGG, VMH, KEGG or MetaCyc, so a group may be only a fragment of its pathway.

- Reduced glutathione + H2O <=> Cys-Gly + L-Glutamate in the extracellular space. Gamma glutamyltransferase (EC 3.4.19, 3.4.19.13), encoded by YP_003316660.1.
- L-Glutamine + 5-[(5-phospho-1-deoxyribulos-1-ylamino)methylideneamino]-1-(5-phosphoribosyl)imidazole-4-carboxamide => 5-Amino-1-(5-Phospho-D-ribosyl)imidazole-4-carboxamide + D-erythro-1-(Imidazol-4-yl)glycerol 3-phosphate + L-Glutamate + 2 H+ in the cytosol. Imidazole glycerol 3 phosphate synthase (EC 2.4.2.-, 4.1.3.-, 4.3.2.), encoded by YP_003317193.1.
- D-erythro-1-(Imidazol-4-yl)glycerol 3-phosphate + H+ => H2O + 3-(Imidazol-4-yl)-2-oxopropyl phosphate in the cytosol. Imidazoleglycerol phosphate dehydratase (EC 4.2.1.19), encoded by YP_003316747.1.
- L-Glutamate + 3-(Imidazol-4-yl)-2-oxopropyl phosphate => 2-Oxoglutarate + H+ + L-Histidinol phosphate in the cytosol. Histidinol phosphate transaminase (EC 2.6.1.9), encoded by YP_003317192.1 or YP_003317452.1.
- 2-Oxoglutarate + L Ornithine => L-Glutamate + L-Glutamate 5-semialdehyde in the cytosol. Ornithine transaminase (EC 2.6.1.13), encoded by YP_003316551.1.
- H2O + 4-Imidazolone-5-propanoate => N-Formimidoyl-L-glutamate in the cytosol. Imidazolonepropionase (EC 3.5.2, 3.5.2.7), encoded by YP_003317428.1.
- H2O + N-Formimidoyl-L-glutamate => L-Glutamate + Formamide in the cytosol. Formimidoylglutamase (EC 3.5.3.8), encoded by YP_003316753.1.
- Carbamoyl phosphate + L Ornithine <=> L-Citrulline + H+ + Phosphate in the cytosol. Ornithine carbamoyltransferase (EC 2.1.3.3), encoded by YP_003316944.1.
- H+ + H2O + 1-(5-Phosphoribosyl)-AMP => 1-(5-Phosphoribosyl)-5-[(5-phosphoribosylamino)methylideneamino]imidazole-4-carboxamide in the cytosol. Phosphoribosyl AMP cyclohydrolase (EC 3.5.4.19), encoded by YP_003316743.1.

Subsystem: Amino acids and related molecules